Transport, Inner Membrane in Saccharopolyspora erythraea NRRL 2338
Subsystem of EMBL GEMs Saccharopolyspora erythraea NRRL 2338, a genome-scale metabolic model of Saccharopolyspora erythraea NRRL 2338. It holds 158 reactions and 81 genes.
The model file names no subsystems; reactions are grouped by the subsystem or pathway that their identifiers have in BiGG, VMH, KEGG or MetaCyc, so a group may be only a fragment of its pathway.

reaction | equation | compartment | EC | gene rule | PMID
1,2 diacylglycerol transport via flipping (periplasm to cytoplasm, n-C12:0) | 1,2-Diacyl-sn-glycerol (didodecanoyl, n-C12:0) [periplasm] => 1,2-Diacyl-sn-glycerol (didodecanoyl, n-C12:0) [cytosol] | several | - | - | -
1,2 diacylglycerol transport via flipping (periplasm to cytoplasm, n-C14:0) | 1,2-Diacyl-sn-glycerol (ditetradecanoyl, n-C14:0) [periplasm] => 1,2-Diacyl-sn-glycerol (ditetradecanoyl, n-C14:0) [cytosol] | several | - | - | -
1,2 diacylglycerol transport via flipping (periplasm to cytoplasm, n-C14:1) | 1,2-Diacyl-sn-glycerol (ditetradec-7-enoyl, n-C14:1) [periplasm] => 1,2-Diacyl-sn-glycerol (ditetradec-7-enoyl, n-C14:1) [cytosol] | several | - | - | -
1,2 diacylglycerol transport via flipping (periplasm to cytoplasm, n-C16:0) | 1,2-Diacyl-sn-glycerol (dihexadecanoyl, n-C16:0) [periplasm] => 1,2-Diacyl-sn-glycerol (dihexadecanoyl, n-C16:0) [cytosol] | several | - | - | -
1,2 diacylglycerol transport via flipping (periplasm to cytoplasm, n-C16:1) | 1,2-Diacyl-sn-glycerol (dihexadec-9-enoyl, n-C16:1) [periplasm] => 1,2-Diacyl-sn-glycerol (dihexadec-9-enoyl, n-C16:1) [cytosol] | several | - | - | -
1,2 diacylglycerol transport via flipping (periplasm to cytoplasm, n-C18:0) | 1,2-Diacyl-sn-glycerol (dioctadecanoyl, n-C18:0) [periplasm] => 1,2-Diacyl-sn-glycerol (dioctadecanoyl, n-C18:0) [cytosol] | several | - | - | -
1,2 diacylglycerol transport via flipping (periplasm to cytoplasm, n-C18:1) | 1,2-Diacyl-sn-glycerol (dioctadec-11-enoyl, n-C18:1) [periplasm] => 1,2-Diacyl-sn-glycerol (dioctadec-11-enoyl, n-C18:1) [cytosol] | several | - | - | -
2-Acyl-sn-glycero-3-phosphoethanolamine (n-C12:0) transporter via facilitated diffusion (periplasm) | 2-Acyl-sn-glycero-3-phosphoethanolamine (n-C12:0) [periplasm] => 2-Acyl-sn-glycero-3-phosphoethanolamine (n-C12:0) [cytosol] | several | - | - | -
2-Acyl-sn-glycero-3-phosphoethanolamine (n-C14:0) transporter via facilitated diffusion (periplasm) | 2-Acyl-sn-glycero-3-phosphoethanolamine (n-C14:0) [periplasm] => 2-Acyl-sn-glycero-3-phosphoethanolamine (n-C14:0) [cytosol] | several | - | - | -
2-Acyl-sn-glycero-3-phosphoethanolamine (n-C16:0) transporter via facilitated diffusion (periplasm) | 2-Acyl-sn-glycero-3-phosphoethanolamine (n-C16:0) [periplasm] => 2-Acyl-sn-glycero-3-phosphoethanolamine (n-C16:0) [cytosol] | several | - | - | -
2-Acyl-sn-glycero-3-phosphoethanolamine (n-C16:1) transporter via facilitated diffusion (periplasm) | 2-Acyl-sn-glycero-3-phosphoethanolamine (n-C16:1) [periplasm] => 2-Acyl-sn-glycero-3-phosphoethanolamine (n-C16:1) [cytosol] | several | - | - | -
2-Acyl-sn-glycero-3-phosphoethanolamine (n-C18:0) transporter via facilitated diffusion (periplasm) | 2-Acyl-sn-glycero-3-phosphoethanolamine (n-C18:0) [periplasm] => 2-Acyl-sn-glycero-3-phosphoethanolamine (n-C18:0) [cytosol] | several | - | - | -
2-Acyl-sn-glycero-3-phosphoethanolamine (n-C18:1) transporter via facilitated diffusion (periplasm) | 2-Acyl-sn-glycero-3-phosphoethanolamine (n-C18:1) [periplasm] => 2-Acyl-sn-glycero-3-phosphoethanolamine (n-C18:1) [cytosol] | several | - | - | -
2-Acyl-sn-glycero-3-phosphoglycerol (n-C12:0) transporter via facilitated diffusion (periplasm) | 2-Acyl-sn-glycero-3-phosphoglycerol (n-C12:0) [periplasm] => 2-Acyl-sn-glycero-3-phosphoglycerol (n-C12:0) [cytosol] | several | - | - | -
2-Acyl-sn-glycero-3-phosphoglycerol (n-C14:0) transporter via facilitated diffusion (periplasm) | 2-Acyl-sn-glycero-3-phosphoglycerol (n-C14:0) [periplasm] => 2-Acyl-sn-glycero-3-phosphoglycerol (n-C14:0) [cytosol] | several | - | - | -
2-Acyl-sn-glycero-3-phosphoglycerol (n-C14:1) transporter via facilitated diffusion (periplasm) | 2-Acyl-sn-glycero-3-phosphoglycerol (n-C14:1) [periplasm] => 2-Acyl-sn-glycero-3-phosphoglycerol (n-C14:1) [cytosol] | several | - | - | -
2-Acyl-sn-glycero-3-phosphoglycerol (n-C16:1) transporter via facilitated diffusion (periplasm) | 2-Acyl-sn-glycero-3-phosphoglycerol (n-C16:1) [periplasm] => 2-Acyl-sn-glycero-3-phosphoglycerol (n-C16:1) [cytosol] | several | - | - | -
2-Acyl-sn-glycero-3-phosphoglycerol (n-C18:0) transporter via facilitated diffusion (periplasm) | 2-Acyl-sn-glycero-3-phosphoglycerol (n-C18:0) [periplasm] => 2-Acyl-sn-glycero-3-phosphoglycerol (n-C18:0) [cytosol] | several | - | - | -
2-Acyl-sn-glycero-3-phosphoglycerol (n-C18:1) transporter via facilitated diffusion (periplasm) | 2-Acyl-sn-glycero-3-phosphoglycerol (n-C18:1) [periplasm] => 2-Acyl-sn-glycero-3-phosphoglycerol (n-C18:1) [cytosol] | several | - | - | -
2DHGLCNkt tpp | H+ [periplasm] + 2-Dehydro-D-gluconate [periplasm] => H+ [cytosol] + 2-Dehydro-D-gluconate [cytosol] | several | - | SACE_RS27465 | -
3OXOADPt LPAREN pp RPAREN | H+ [periplasm] + 3-Oxoadipate [periplasm] <=> H+ [cytosol] + 3-Oxoadipate [cytosol] | several | - | SACE_RS27225 | -
4 hydroxyphenylacetate transport in via proton symport periplasm | H+ [periplasm] + 4-Hydroxyphenylacetate [periplasm] => H+ [cytosol] + 4-Hydroxyphenylacetate [cytosol] | several | - | SACE_RS25050 or SACE_RS28080 or SACE_RS22505 or SACE_RS34980 | -
N-acetylneuraminate proton symport (periplasm) | N-Acetylneuraminate [periplasm] + H+ [periplasm] => N-Acetylneuraminate [cytosol] + H+ [cytosol] | several | - | SACE_RS24850 | -
Acetate reversible transport via proton symport (periplasm) | Acetate [periplasm] + H+ [periplasm] <=> Acetate [cytosol] + H+ [cytosol] | several | - | dctA or SACE_RS22925 or SACE_RS00570 | -
Na+/Acetate symport (periplasm) | Acetate [periplasm] + Sodium [periplasm] <=> Acetate [cytosol] + Sodium [cytosol] | several | - | SACE_RS22925 or SACE_RS00570 | -
Adenosine transport in via proton symport (periplasm) | Adenosine [periplasm] + H+ [periplasm] <=> Adenosine [cytosol] + H+ [cytosol] | several | - | - | -
2-oxoglutarate reversible transport via symport (periplasm) | 2-Oxoglutarate [periplasm] + H+ [periplasm] <=> 2-Oxoglutarate [cytosol] + H+ [cytosol] | several | - | SACE_RS27225 or SACE_RS19850 | -
D-alanyl-D-alanine (DalaDala) transport via ABC system (periplasm) | ATP [cytosol] + H2O [cytosol] + D-Alanyl-D-alanine [periplasm] => ADP [cytosol] + D-Alanyl-D-alanine [cytosol] + H+ [cytosol] + Phosphate [cytosol] | several | - | (SACE_RS04190 and SACE_RS04185 and SACE_RS06230 and SACE_RS01275 and WP_011872991.1) or (SACE_RS01275 and SACE_RS12990 and SACE_RS12980 and WP_011872993.1 and SACE_RS12995) | -
L-alanine transport in via proton symport (periplasm) | L-Alanine [periplasm] + H+ [periplasm] => L-Alanine [cytosol] + H+ [cytosol] | several | - | SACE_RS10365 | -
Allantoin transport in via proton symport (periplasm) | Allantoin [periplasm] + H+ [periplasm] <=> Allantoin [cytosol] + H+ [cytosol] | several | - | SACE_RS16440 | -
L-arginine transport via ABC system (periplasm) | ATP [cytosol] + H2O [cytosol] + L-Arginine [periplasm] => ADP [cytosol] + L-Arginine [cytosol] + H+ [cytosol] + Phosphate [cytosol] | several | 3.6.3.21 | SACE_RS35165 and SACE_RS35160 | -
L-asparagine reversible transport via proton symport (periplasm) | L-Asparagine [periplasm] + H+ [periplasm] <=> L-Asparagine [cytosol] + H+ [cytosol] | several | - | SACE_RS24950 | -
Arsenite transporter via sodium antiport (periplasm) | Arsenite [cytosol] + Sodium [periplasm] => Sodium [cytosol] + Arsenite [periplasm] | several | - | arsB | -
Aspartate transport via proton symport (2 H) (periplasm) | L-Aspartate [periplasm] + 2 H+ [periplasm] => L-Aspartate [cytosol] + 2 H+ [cytosol] | several | - | dctA | -
L-aspartate transport in via proton symport (periplasm) | L-Aspartate [periplasm] + H+ [periplasm] => L-Aspartate [cytosol] + H+ [cytosol] | several | - | SACE_RS31310 or SACE_RS13720 | -
Beta-alanine transport in via proton symport (periplasm) | Beta-Alanine [periplasm] + H+ [periplasm] => Beta-Alanine [cytosol] + H+ [cytosol] | several | - | SACE_RS10365 | -
Butyrate transport via proton symport, reversible (periplasm) | Butyrate (n-C4:0) [periplasm] + H+ [periplasm] <=> Butyrate (n-C4:0) [cytosol] + H+ [cytosol] | several | - | SACE_RS22925 or SACE_RS00570 | -
Butyrate transport via sodium symport (periplasm) | Butyrate (n-C4:0) [periplasm] + Sodium [periplasm] => Butyrate (n-C4:0) [cytosol] + Sodium [cytosol] | several | - | SACE_RS22925 or SACE_RS00570 | -
Benzaldehyde transport in via proton symport (periplasm) | H+ [periplasm] + Benzaldehyde [periplasm] => H+ [cytosol] + Benzaldehyde [cytosol] | several | - | - | -
Benzoate transport in via proton symport (periplasm) | H+ [periplasm] + Benzoate [periplasm] => H+ [cytosol] + Benzoate [cytosol] | several | - | dctA or SACE_RS15240 | -
Calcium transport via ABC system (periplasm) | ATP [cytosol] + H2O [cytosol] + Calcium [periplasm] => ADP [cytosol] + Calcium [cytosol] + H+ [cytosol] + Phosphate [cytosol] | several | 3.6.3.8 | SACE_RS12065 | -
Cellobiose transport via PEPPyr PTS | Phosphoenolpyruvate [cytosol] + Cellobiose [extracellular space] => Pyruvate [cytosol] + 6pgg c [cytosol] | several | - | - | -
Pyruvate reversible transport via proton symport (periplasm) | H+ [periplasm] + Pyruvate [periplasm] <=> H+ [cytosol] + Pyruvate [cytosol] | several | - | SACE_RS22925 or SACE_RS00570 | -
L-Cysteinylglycine (Cys-Gly) transport via ABC system (periplasm) | ATP [cytosol] + H2O [cytosol] + Cys-Gly [periplasm] => ADP [cytosol] + Cys-Gly [cytosol] + H+ [cytosol] + Phosphate [cytosol] | several | - | SACE_RS04190 and SACE_RS04185 and SACE_RS06230 and SACE_RS01275 and WP_011872991.1 | -
Choline transport via ABC system (periplasm) | ATP [cytosol] + H2O [cytosol] + Choline [periplasm] => ADP [cytosol] + Choline [cytosol] + H+ [cytosol] + Phosphate [cytosol] | several | - | SACE_RS00375 and SACE_RS00370 and WP_009949865.1 | -
Choline transport via proton symport (periplasm) | Choline [periplasm] + H+ [periplasm] => Choline [cytosol] + H+ [cytosol] | several | - | SACE_RS12150 | -
L-carnitine transport via ABC system (periplasm) | ATP [cytosol] + H2O [cytosol] + L-Carnitine [periplasm] => ADP [cytosol] + L-Carnitine [cytosol] + H+ [cytosol] + Phosphate [cytosol] | several | - | SACE_RS00375 and SACE_RS00370 and WP_009949865.1 | -
L-carnitine outward transport (H+ antiport) | L-Carnitine [periplasm] + H+ [periplasm] <=> L-Carnitine [cytosol] + H+ [cytosol] | several | - | SACE_RS15975 | -
D-carnitine outward transport (H+ antiport) | D-Carnitine [periplasm] + H+ [periplasm] <=> D-Carnitine [cytosol] + H+ [cytosol] | several | - | SACE_RS15975 | -
Crotonobetaine transport via ABC system (periplasm) | ATP [cytosol] + H2O [cytosol] + Crotonobetaine [periplasm] => ADP [cytosol] + Crotonobetaine [cytosol] + H+ [cytosol] + Phosphate [cytosol] | several | - | - | -
Cronobetaine outward transport (H+ antiport) | Crotonobetaine [periplasm] + H+ [periplasm] <=> Crotonobetaine [cytosol] + H+ [cytosol] | several | - | SACE_RS15975 | -
D-alanine transport in via proton symport (periplasm) | D-Alanine [periplasm] + H+ [periplasm] => D-Alanine [cytosol] + H+ [cytosol] | several | - | SACE_RS10365 | -
D-lactate transport via proton symport (periplasm) | H+ [periplasm] + D-Lactate [periplasm] <=> H+ [cytosol] + D-Lactate [cytosol] | several | - | SACE_RS20660 | -
D-serine transport in via proton symport (periplasm) | H+ [periplasm] + D-Serine [periplasm] => H+ [cytosol] + D-Serine [cytosol] | several | - | SACE_RS10365 | -
Iron (II) transport via ABC system (GTP) (periplasm) | GTP [cytosol] + H2O [cytosol] + Fe2+ [periplasm] => Fe2+ [cytosol] + GDP [cytosol] + H+ [cytosol] + Phosphate [cytosol] | several | - | era | -
Iron (III) transport via ABC system (GTP) (periplasm) | GTP [cytosol] + H2O [cytosol] + Fe3+ [periplasm] => Fe3+ [cytosol] + GDP [cytosol] + H+ [cytosol] + Phosphate [cytosol] | several | - | era | -
Enterochelin transport2 via ABC system periplasm | ATP [cytosol] + Enterochelin [cytosol] + H2O [cytosol] => ADP [cytosol] + H+ [cytosol] + Phosphate [cytosol] + Enterochelin [periplasm] | several | - | WP_011875028.1 | -
Enterochelin transport (secretion) | Enterochelin [cytosol] + H+ [periplasm] => H+ [cytosol] + Enterochelin [periplasm] | several | - | SACE_RS03155 or WP_081468336.1 | -
Ferulate transport via diffusion   periplasm | Ferulate [periplasm] <=> Ferulate [cytosol] | several | - | - | -
Fumarate transport via proton symport (2 H) (periplasm) | Fumarate [periplasm] + 2 H+ [periplasm] => Fumarate [cytosol] + 2 H+ [cytosol] | several | - | dctA | -
Succinate:fumarate antiporter (periplasm) | Succinate [cytosol] + Fumarate [periplasm] <=> Fumarate [cytosol] + Succinate [periplasm] | several | - | - | -
Succinate transport via proton symport (2 H) (periplasm) | 2 H+ [periplasm] + Succinate [periplasm] => 2 H+ [cytosol] + Succinate [cytosol] | several | - | dctA | -
Citrate transport via succinate antiport (periplasm) | Succinate [cytosol] + Citrate [periplasm] => Citrate [cytosol] + Succinate [periplasm] | several | - | SACE_RS07920 | -
Citrate transport out via proton antiport (periplasm) | Citrate [cytosol] + H+ [periplasm] => H+ [cytosol] + Citrate [periplasm] | several | - | - | -
CITt kt | Citrate [periplasm] + H+ [periplasm] => Citrate [cytosol] + H+ [cytosol] | several | - | SACE_RS09685 or SACE_RS13500 | -
D-galactonate transport via proton symport (periplasm) | D-Galactonate [periplasm] + H+ [periplasm] => D-Galactonate [cytosol] + H+ [cytosol] | several | - | SACE_RS16555 | -
D-galactarte transport via proton symport, reversible (periplasm) | D-Galactarate [periplasm] + H+ [periplasm] <=> D-Galactarate [cytosol] + H+ [cytosol] | several | - | SACE_RS22295 | -
D-galactose transport in via proton symport (periplasm) | D-Galactose [periplasm] + H+ [periplasm] => D-Galactose [cytosol] + H+ [cytosol] | several | - | SACE_RS12570 | -
D-gluconate transport via proton symport, reversible (periplasm) | D-Gluconate [periplasm] + H+ [periplasm] <=> D-Gluconate [cytosol] + H+ [cytosol] | several | - | SACE_RS25595 | -
D-glucarate transport via proton symport, reversible (periplasm) | D-Glucarate [periplasm] + H+ [periplasm] <=> D-Glucarate [cytosol] + H+ [cytosol] | several | - | SACE_RS22295 | -
D-glucose transport in via proton symport (periplasm) | D-Glucose [periplasm] + H+ [periplasm] => D-Glucose [cytosol] + H+ [cytosol] | several | - | SACE_RS12570 or SACE_RS34870 | -
D-glucuronate transport via proton symport, reversible (periplasm) | D-Glucuronate [periplasm] + H+ [periplasm] <=> D-Glucuronate [cytosol] + H+ [cytosol] | several | - | SACE_RS05645 | -
L-glutamate transport via proton symport, reversible (periplasm) | L-Glutamate [periplasm] + H+ [periplasm] <=> L-Glutamate [cytosol] + H+ [cytosol] | several | - | SACE_RS31310 or SACE_RS13720 | -
Glycine betaine transport via ABC system (periplasm) | ATP [cytosol] + H2O [cytosol] + Glycine betaine [periplasm] => ADP [cytosol] + Glycine betaine [cytosol] + H+ [cytosol] + Phosphate [cytosol] | several | - | SACE_RS00375 and SACE_RS00370 and WP_009949865.1 | -
Glycine betaine transport via proton symport (periplasm) | Glycine betaine [periplasm] + H+ [periplasm] => Glycine betaine [cytosol] + H+ [cytosol] | several | - | SACE_RS15975 | -
Sn-Glycerol 3-phosphate transport via ABC system (periplasm) | ATP [cytosol] + H2O [cytosol] + Glycerol 3-phosphate [periplasm] => ADP [cytosol] + Glycerol 3-phosphate [cytosol] + H+ [cytosol] + Phosphate [cytosol] | several | 3.6.3.20 | - | -
D-glycerate transport via proton symport, reversible (periplasm) | (R)-Glycerate [periplasm] + H+ [periplasm] <=> (R)-Glycerate [cytosol] + H+ [cytosol] | several | - | SACE_RS22295 | -
Glycolate transport via proton symport, reversible (periplasm) | Glycolate [periplasm] + H+ [periplasm] <=> Glycolate [cytosol] + H+ [cytosol] | several | - | SACE_RS20660 | -
Glycolate transport via sodium symport (periplasm) | Glycolate [periplasm] + Sodium [periplasm] => Glycolate [cytosol] + Sodium [cytosol] | several | - | SACE_RS00570 | -
Glycerol transport via channel (periplasm) | Glycerol [cytosol] <=> Glycerol [periplasm] | several | - | SACE_RS20720 (can also be spontaneous) | -
Glycine transport in via proton symport (periplasm) | Glycine [periplasm] + H+ [periplasm] => Glycine [cytosol] + H+ [cytosol] | several | - | SACE_RS10365 | -
H2O transport via diffusion (periplasm) | H2O [periplasm] <=> H2O [cytosol] | several | - | none (spontaneous) | -
Hexanoate transport via proton symport, reversible (periplasm) | H+ [periplasm] + Hexanoate (n-C6:0) [periplasm] <=> H+ [cytosol] + Hexanoate (n-C6:0) [cytosol] | several | - | - | -
L-histidine transport via ABC system (periplasm) | ATP [cytosol] + H2O [cytosol] + L-Histidine [periplasm] => ADP [cytosol] + H+ [cytosol] + L-Histidine [cytosol] + Phosphate [cytosol] | several | 3.6.3.21 | SACE_RS35165 and SACE_RS35160 | -
L-histidine reversible transport via proton symport (periplasm) | H+ [periplasm] + L-Histidine [periplasm] <=> H+ [cytosol] + L-Histidine [cytosol] | several | - | SACE_RS10365 | -
ICITt kt | H+ [periplasm] + Isocitrate [periplasm] <=> H+ [cytosol] + Isocitrate [cytosol] | several | - | SACE_RS09685 or SACE_RS13500 | -
Na+/myo-inositol symporter (periplasm) | Myo-Inositol [periplasm] + Sodium [periplasm] => Myo-Inositol [cytosol] + Sodium [cytosol] | several | - | SACE_RS30025 | -
Inosine transport in via proton symport (periplasm) | H+ [periplasm] + Inosine [periplasm] <=> H+ [cytosol] + Inosine [cytosol] | several | - | - | -
Lactose transport via proton aniport (periplasm) | Lactose [cytosol] + H+ [periplasm] => H+ [cytosol] + Lactose [periplasm] | several | - | SACE_RS27360 | -
L-lactate reversible transport via proton symport (periplasm) | H+ [periplasm] + L-Lactate [periplasm] <=> H+ [cytosol] + L-Lactate [cytosol] | several | - | SACE_RS20660 | -
D-Malate transport via proton symport (2 H) (periplasm) | 2 H+ [periplasm] + D-Malate [periplasm] => 2 H+ [cytosol] + D-Malate [cytosol] | several | - | dctA | -
Malate transport via proton symport (2 H) (periplasm) | 2 H+ [periplasm] + L-Malate [periplasm] => 2 H+ [cytosol] + L-Malate [cytosol] | several | - | dctA | -
Manganese (Mn+2) transport in via proton symport (periplasm) | H+ [periplasm] + Mn2+ [periplasm] => H+ [cytosol] + Mn2+ [cytosol] | several | - | WP_011873727.1 or (SACE_RS28910 and SACE_RS28905 and SACE_RS28900) | -
Oxaloacetate transport via proton symport 2 H  periplasm | 2 H+ [periplasm] + Oxaloacetate [periplasm] => 2 H+ [cytosol] + Oxaloacetate [cytosol] | several | - | dctA or SACE_RS09105 | -
Orotate transport via proton symport (2 H) (periplasm) | 2 H+ [periplasm] + Orotate [periplasm] => 2 H+ [cytosol] + Orotate [cytosol] | several | - | dctA | -
Phosphatidate transport via ABC system (n-C12:0, periplasm) | ATP [cytosol] + H2O [cytosol] + 1,2-didodecanoyl-sn-glycerol 3-phosphate [cytosol] => ADP [cytosol] + H+ [cytosol] + Phosphate [cytosol] + 1,2-didodecanoyl-sn-glycerol 3-phosphate [periplasm] | several | - | WP_009950417.1 or SACE_RS16960 | -
Phosphatidate transport via ABC system (n-C14:0, periplasm) | ATP [cytosol] + H2O [cytosol] + 1,2-ditetradecanoyl-sn-glycerol 3-phosphate [cytosol] => ADP [cytosol] + H+ [cytosol] + Phosphate [cytosol] + 1,2-ditetradecanoyl-sn-glycerol 3-phosphate [periplasm] | several | - | WP_009950417.1 or SACE_RS16960 | -
Phosphatidate transport via ABC system (n-C14:1, periplasm) | ATP [cytosol] + H2O [cytosol] + 1,2-ditetradec-7-enoyl-sn-glycerol 3-phosphate [cytosol] => ADP [cytosol] + H+ [cytosol] + Phosphate [cytosol] + 1,2-ditetradec-7-enoyl-sn-glycerol 3-phosphate [periplasm] | several | - | WP_009950417.1 or SACE_RS16960 | -
Phosphatidate transport via ABC system (n-C16:0, periplasm) | ATP [cytosol] + H2O [cytosol] + 1,2-dihexadecanoyl-sn-glycerol 3-phosphate [cytosol] => ADP [cytosol] + H+ [cytosol] + Phosphate [cytosol] + 1,2-dihexadecanoyl-sn-glycerol 3-phosphate [periplasm] | several | - | WP_009950417.1 or SACE_RS16960 | -
Phosphatidate transport via ABC system (n-C16:1, periplasm) | ATP [cytosol] + H2O [cytosol] + 1,2-dihexadec-9-enoyl-sn-glycerol 3-phosphate [cytosol] => ADP [cytosol] + H+ [cytosol] + Phosphate [cytosol] + 1,2-dihexadec-9-enoyl-sn-glycerol 3-phosphate [periplasm] | several | - | WP_009950417.1 or SACE_RS16960 | -
Phosphatidate transport via ABC system (n-C18:0, periplasm) | ATP [cytosol] + H2O [cytosol] + 1,2-dioctadecanoyl-sn-glycerol 3-phosphate [cytosol] => ADP [cytosol] + H+ [cytosol] + Phosphate [cytosol] + 1,2-dioctadecanoyl-sn-glycerol 3-phosphate [periplasm] | several | - | WP_009950417.1 or SACE_RS16960 | -
Phosphatidate transport via ABC system (n-C18:1, periplasm) | ATP [cytosol] + H2O [cytosol] + 1,2-dioctadec-11-enoyl-sn-glycerol 3-phosphate [cytosol] => ADP [cytosol] + H+ [cytosol] + Phosphate [cytosol] + 1,2-dioctadec-11-enoyl-sn-glycerol 3-phosphate [periplasm] | several | - | WP_009950417.1 or SACE_RS16960 | -
Phenylacetic acid transport via sodium symport MSF | Sodium [periplasm] + Phenylacetic acid [periplasm] <=> Sodium [cytosol] + Phenylacetic acid [cytosol] | several | - | - | -
Phosphatidylethanolamine transport via ABC system (n-C12:0, periplasm) | ATP [cytosol] + H2O [cytosol] + Phosphatidylethanolamine (didodecanoyl, n-C12:0) [cytosol] => ADP [cytosol] + H+ [cytosol] + Phosphate [cytosol] + Phosphatidylethanolamine (didodecanoyl, n-C12:0) [periplasm] | several | - | WP_009950417.1 or SACE_RS16960 or SACE_RS22380 | -
Phosphatidylethanolamine transport via ABC system (n-C14:0, periplasm) | ATP [cytosol] + H2O [cytosol] + Phosphatidylethanolamine (ditetradecanoyl, n-C14:0) [cytosol] => ADP [cytosol] + H+ [cytosol] + Phosphate [cytosol] + Phosphatidylethanolamine (ditetradecanoyl, n-C14:0) [periplasm] | several | - | WP_009950417.1 or SACE_RS16960 | -
Phosphatidylethanolamine transport via ABC system (n-C16:0, periplasm) | ATP [cytosol] + H2O [cytosol] + Phosphatidylethanolamine (dihexadecanoyl, n-C16:0) [cytosol] => ADP [cytosol] + H+ [cytosol] + Phosphate [cytosol] + Phosphatidylethanolamine (dihexadecanoyl, n-C16:0) [periplasm] | several | - | WP_009950417.1 or SACE_RS16960 or SACE_RS22380 | -
Phosphatidylethanolamine transport via ABC system (n-C16:1, periplasm) | ATP [cytosol] + H2O [cytosol] + Phosphatidylethanolamine (dihexadec-9enoyl, n-C16:1) [cytosol] => ADP [cytosol] + H+ [cytosol] + Phosphate [cytosol] + Phosphatidylethanolamine (dihexadec-9enoyl, n-C16:1) [periplasm] | several | - | WP_009950417.1 or SACE_RS16960 or SACE_RS22380 | -
Phosphatidylethanolamine transport via ABC system (n-C18:0, periplasm) | ATP [cytosol] + H2O [cytosol] + Phosphatidylethanolamine (dioctadecanoyl, n-C18:0) [cytosol] => ADP [cytosol] + H+ [cytosol] + Phosphate [cytosol] + Phosphatidylethanolamine (dioctadecanoyl, n-C18:0) [periplasm] | several | - | WP_009950417.1 or SACE_RS16960 or SACE_RS22380 | -
Phosphatidylethanolamine transport via ABC system (n-C18:1, periplasm) | ATP [cytosol] + H2O [cytosol] + Phosphatidylethanolamine (dioctadec-11-enoyl, n-C18:1) [cytosol] => ADP [cytosol] + H+ [cytosol] + Phosphate [cytosol] + Phosphatidylethanolamine (dioctadec-11-enoyl, n-C18:1) [periplasm] | several | - | WP_009950417.1 or SACE_RS16960 or SACE_RS22380 | -
Phosphatidylglycerol transport via ABC system (n-C12:0, periplasm) | ATP [cytosol] + H2O [cytosol] + Phosphatidylglycerol (didodecanoyl, n-C12:0) [cytosol] => ADP [cytosol] + H+ [cytosol] + Phosphate [cytosol] + Phosphatidylglycerol (didodecanoyl, n-C12:0) [periplasm] | several | - | WP_009950417.1 or SACE_RS16960 | -
Phosphatidylglycerol transport via ABC system (n-C14:0, periplasm) | ATP [cytosol] + H2O [cytosol] + Phosphatidylglycerol (ditetradecanoyl, n-C14:0) [cytosol] => ADP [cytosol] + H+ [cytosol] + Phosphate [cytosol] + Phosphatidylglycerol (ditetradecanoyl, n-C14:0) [periplasm] | several | - | WP_009950417.1 or SACE_RS16960 | -
Phosphatidylglycerol transport via ABC system (n-C14:1, periplasm) | ATP [cytosol] + H2O [cytosol] + Phosphatidylglycerol (ditetradec-7-enoyl, n-C14:1) [cytosol] => ADP [cytosol] + H+ [cytosol] + Phosphate [cytosol] + Phosphatidylglycerol (ditetradec-7-enoyl, n-C14:1) [periplasm] | several | - | WP_009950417.1 or SACE_RS16960 | -
Phosphatidylglycerol transport via ABC system (n-C16:0, periplasm) | ATP [cytosol] + H2O [cytosol] + Phosphatidylglycerol (dihexadecanoyl, n-C16:0) [cytosol] => ADP [cytosol] + H+ [cytosol] + Phosphate [cytosol] + Phosphatidylglycerol (dihexadecanoyl, n-C16:0) [periplasm] | several | - | WP_009950417.1 or SACE_RS16960 | -
Phosphatidylglycerol transport via ABC system (n-C16:1, periplasm) | ATP [cytosol] + H2O [cytosol] + Phosphatidylglycerol (dihexadec-9-enoyl, n-C16:1) [cytosol] => ADP [cytosol] + H+ [cytosol] + Phosphate [cytosol] + Phosphatidylglycerol (dihexadec-9-enoyl, n-C16:1) [periplasm] | several | - | WP_009950417.1 or SACE_RS16960 | -
Phosphatidylglycerol transport via ABC system (n-C18:0, periplasm) | ATP [cytosol] + H2O [cytosol] + Phosphatidylglycerol (dioctadecanoyl, n-C18:0) [cytosol] => ADP [cytosol] + H+ [cytosol] + Phosphate [cytosol] + Phosphatidylglycerol (dioctadecanoyl, n-C18:0) [periplasm] | several | - | WP_009950417.1 or SACE_RS16960 | -
Phosphatidylglycerol transport via ABC system (n-C18:1, periplasm) | ATP [cytosol] + H2O [cytosol] + Phosphatidylglycerol (dioctadec-11-enoyl, n-C18:1) [cytosol] => ADP [cytosol] + H+ [cytosol] + Phosphate [cytosol] + Phosphatidylglycerol (dioctadec-11-enoyl, n-C18:1) [periplasm] | several | - | WP_009950417.1 or SACE_RS16960 | -
Phosphatidylglycerophosphate transport via ABC system (n-C12:0, periplasm) | ATP [cytosol] + H2O [cytosol] + Phosphatidylglycerophosphate (didodecanoyl, n-C12:0) [cytosol] => ADP [cytosol] + H+ [cytosol] + Phosphate [cytosol] + Phosphatidylglycerophosphate (didodecanoyl, n-C12:0) [periplasm] | several | - | WP_009950417.1 or SACE_RS16960 or SACE_RS22380 | -
Phosphatidylglycerophosphate transport via ABC system (n-C14:0, periplasm) | ATP [cytosol] + H2O [cytosol] + Phosphatidylglycerophosphate (ditetradecanoyl, n-C14:0) [cytosol] => ADP [cytosol] + H+ [cytosol] + Phosphate [cytosol] + Phosphatidylglycerophosphate (ditetradecanoyl, n-C14:0) [periplasm] | several | - | WP_009950417.1 or SACE_RS16960 | -
Phosphatidylglycerophosphate transport via ABC system (n-C14:1, periplasm) | ATP [cytosol] + H2O [cytosol] + Phosphatidylglycerophosphate (ditetradec-7-enoyl, n-C14:1) [cytosol] => ADP [cytosol] + H+ [cytosol] + Phosphate [cytosol] + Phosphatidylglycerophosphate (ditetradec-7-enoyl, n-C14:1) [periplasm] | several | - | WP_009950417.1 or SACE_RS16960 | -
Phosphatidylglycerophosphate transport via ABC system (n-C16:0, periplasm) | ATP [cytosol] + H2O [cytosol] + Phosphatidylglycerophosphate (dihexadecanoyl, n-C16:0) [cytosol] => ADP [cytosol] + H+ [cytosol] + Phosphate [cytosol] + Phosphatidylglycerophosphate (dihexadecanoyl, n-C16:0) [periplasm] | several | - | WP_009950417.1 or SACE_RS16960 or SACE_RS22380 | -
Phosphatidylglycerophosphate transport via ABC system (n-C16:1, periplasm) | ATP [cytosol] + H2O [cytosol] + Phosphatidylglycerophosphate (dihexadec-9-enoyl, n-C16:1) [cytosol] => ADP [cytosol] + H+ [cytosol] + Phosphate [cytosol] + Phosphatidylglycerophosphate (dihexadec-9-enoyl, n-C16:1) [periplasm] | several | - | WP_009950417.1 or SACE_RS16960 or SACE_RS22380 | -
Phosphatidylglycerophosphate transport via ABC system (n-C18:1, periplasm) | ATP [cytosol] + H2O [cytosol] + Phosphatidylglycerophosphate (dioctadec-11-enoyl, n-C18:1) [cytosol] => ADP [cytosol] + H+ [cytosol] + Phosphate [cytosol] + Phosphatidylglycerophosphate (dioctadec-11-enoyl, n-C18:1) [periplasm] | several | - | WP_009950417.1 or SACE_RS16960 or SACE_RS22380 | -
L-phenylalanine reversible transport via proton symport (periplasm) | H+ [periplasm] + L-Phenylalanine [periplasm] <=> H+ [cytosol] + L-Phenylalanine [cytosol] | several | - | SACE_RS10365 | -
Inorganic diphosphatase (one proton translocation) (periplasm) | H2O [cytosol] + Diphosphate [cytosol] => 2 Phosphate [cytosol] + H+ [periplasm] | several | 3.6.1.1 | WP_009946469.1 | -
L-proline transport via ABC system (periplasm) | ATP [cytosol] + H2O [cytosol] + L-Proline [periplasm] => ADP [cytosol] + H+ [cytosol] + Phosphate [cytosol] + L-Proline [cytosol] | several | - | SACE_RS00375 and SACE_RS00370 and WP_009949865.1 | -
L-proline reversible transport via proton symport (periplasm) | H+ [periplasm] + L-Proline [periplasm] <=> H+ [cytosol] + L-Proline [cytosol] | several | - | SACE_RS15485 or SACE_RS15975 | -
L-Prolinylglycine (Pro-Gly) transport via ABC system (periplasm) | ATP [cytosol] + H2O [cytosol] + L-Prolinylglycine [periplasm] => ADP [cytosol] + H+ [cytosol] + Phosphate [cytosol] + L-Prolinylglycine [cytosol] | several | - | SACE_RS04190 and SACE_RS04185 and SACE_RS06230 and SACE_RS01275 and WP_011872991.1 | -
Putrescine transport in via proton symport | H+ [periplasm] + Putrescine [periplasm] => H+ [cytosol] + Putrescine [cytosol] | several | - | SACE_RS20380 | -
Pyruvate transport via sodium symport | Sodium [periplasm] + Pyruvate [periplasm] => Sodium [cytosol] + Pyruvate [cytosol] | several | - | SACE_RS22925 or SACE_RS00570 | -
D-ribose transport via ABC system (periplasm) | ATP [cytosol] + H2O [cytosol] + D-Ribose [periplasm] => ADP [cytosol] + H+ [cytosol] + Phosphate [cytosol] + D-Ribose [cytosol] | several | 3.6.3.17 | WP_009942644.1 | -
Salmochelin S4 transport via ABC system periplasm | ATP [cytosol] + H2O [cytosol] + Salmochelin-S4 [cytosol] => ADP [cytosol] + H+ [cytosol] + Phosphate [cytosol] + Salmochelin-S4 [periplasm] | several | - | WP_011875028.1 | -
Salicin transport via PEPPyr  periplasm | Phosphoenolpyruvate [cytosol] + Salicin [periplasm] => Pyruvate [cytosol] + Salicin 6-phosphate [cytosol] | several | - | - | -
Shikimate transport in via proton symport (periplasm) | H+ [periplasm] + Shikimate [periplasm] => H+ [cytosol] + Shikimate [cytosol] | several | - | SACE_RS15130 | -
T4HCINNM transport via diffusion  periplasm | Trans 4 Hydroxycinnamate [periplasm] <=> Trans 4 Hydroxycinnamate [cytosol] | several | - | - | -
D Tartrate facilitated transport periplasm | D-tartrate [periplasm] <=> D-tartrate [cytosol] | several | - | - | -
L-threonine efflux transport via proton antiport (periplasm) | L-Threonine [cytosol] + H+ [periplasm] => H+ [cytosol] + L-Threonine [periplasm] | several | - | SACE_RS09105 | -
L-tryptophan reversible transport via proton symport (periplasm) | H+ [periplasm] + L-Tryptophan [periplasm] <=> H+ [cytosol] + L-Tryptophan [cytosol] | several | - | SACE_RS10365 | -
L-tyrosine reversible transport via proton symport (periplasm) | H+ [periplasm] + L-Tyrosine [periplasm] <=> H+ [cytosol] + L-Tyrosine [cytosol] | several | - | SACE_RS10365 | -
UHBZ1t LPAREN pp RPAREN | H+ [periplasm] + 4-Hydroxybenzoate [periplasm] <=> 4-Hydroxybenzoate [cytosol] + H+ [cytosol] | several | - | SACE_RS21590 | -
Uracil transport in via proton symport (periplasm) | H+ [periplasm] + Uracil [periplasm] => H+ [cytosol] + Uracil [cytosol] | several | - | SACE_RS16600 | -
Urea transport via facilitate diffusion (periplasm) | Urea [periplasm] <=> Urea [cytosol] | several | - | SACE_RS20720 | -
Vanillateproton symport transport | H+ [periplasm] + Vanillate [periplasm] <=> H+ [cytosol] + Vanillate [cytosol] | several | - | SACE_RS13690 | -
Vanillinproton symport transport | H+ [periplasm] + Vanillin [periplasm] <=> H+ [cytosol] + Vanillin [cytosol] | several | - | SACE_RS13690 | -
Xanthosine transport via proton symport (periplasm) | H+ [periplasm] + Xanthosine [periplasm] <=> H+ [cytosol] + Xanthosine [cytosol] | several | - | - | -
L-arabinose transport via proton symport (periplasm) | L-Arabinose [periplasm] + H+ [periplasm] <=> L-Arabinose [cytosol] + H+ [cytosol] | several | - | SACE_RS12570 | -
L-arabinose transport via proton antiport (periplasm) | L-Arabinose [cytosol] + H+ [periplasm] => H+ [cytosol] + L-Arabinose [periplasm] | several | - | SACE_RS27360 | -
Arsenate reversible transport via symport (periplasm) | H+ [periplasm] + Arsenate [periplasm] <=> Arsenate [cytosol] + H+ [cytosol] | several | - | - | -
Arsenate transporter via sodium antiport (periplasm) | Arsenate [cytosol] + Sodium [periplasm] => Sodium [cytosol] + Arsenate [periplasm] | several | - | arsB | -
L-cysteine uptake via ABC system (periplasm) | ATP [cytosol] + H2O [cytosol] + L-Cysteine [periplasm] => ADP [cytosol] + L-Cysteine [cytosol] + H+ [cytosol] + Phosphate [cytosol] | several | 3.6.3.21 | SACE_RS19235 and SACE_RS07880 and ehuD | -
L-cysteine export via facilitated transport | L-Cysteine [cytosol] => L-Cysteine [periplasm] | several | - | WP_037302775.1 | -
D-arabinose transport via proton symport (periplasm) | H+ [periplasm] + D Arabinose [periplasm] => H+ [cytosol] + D Arabinose [cytosol] | several | - | SACE_RS12570 | -
D-arabinose transport via proton antiport (periplasm) | H+ [periplasm] + D Arabinose [cytosol] => H+ [cytosol] + D Arabinose [periplasm] | several | - | SACE_RS27360 or SACE_RS27120 | -
Glutathione export via ABC system (cytoplasm to periplasm) | ATP [cytosol] + Reduced glutathione [cytosol] + H2O [cytosol] => ADP [cytosol] + H+ [cytosol] + Phosphate [cytosol] + Reduced glutathione [periplasm] | several | - | SACE_RS34545 | -
Reduced glutathione via ABC system (periplasm) | ATP [cytosol] + H2O [cytosol] + Reduced glutathione [periplasm] => ADP [cytosol] + Reduced glutathione [cytosol] + H+ [cytosol] + Phosphate [cytosol] | several | - | (SACE_RS04180 and SACE_RS06235 and SACE_RS06225 and SACE_RS04855) or (SACE_RS04180 and SACE_RS06235 and SACE_RS06225 and WP_081468283.1) or (SACE_RS06235 and SACE_RS06230 and SACE_RS06225 and WP_081468283.1) | -
L-lysine transport via ABC system (periplasm) | ATP [cytosol] + H2O [cytosol] + L-Lysine [periplasm] => ADP [cytosol] + H+ [cytosol] + L-Lysine [cytosol] + Phosphate [cytosol] | several | 3.6.3.21 | SACE_RS35165 and SACE_RS35160 | -
L-lysine transport out via proton antiport (cytoplasm to periplasm) | L-Lysine [cytosol] + H+ [periplasm] => H+ [cytosol] + L-Lysine [periplasm] | several | - | SACE_RS29720 | -
Melibiose transport in via symport (periplasm) | H+ [periplasm] + Melibiose [periplasm] => H+ [cytosol] + Melibiose [cytosol] | several | - | SACE_RS06075 | -
Melibiose transport in via antiport (periplasm) | Melibiose [cytosol] + H+ [periplasm] => H+ [cytosol] + Melibiose [periplasm] | several | - | SACE_RS27360 | -

Genes: SACE_RS27465, SACE_RS27225, SACE_RS25050, SACE_RS28080, SACE_RS22505, SACE_RS34980, SACE_RS24850, dctA, SACE_RS22925, SACE_RS00570, SACE_RS19850, SACE_RS04190, SACE_RS04185, SACE_RS06230, SACE_RS01275, WP_011872991.1, SACE_RS12990, SACE_RS12980, WP_011872993.1, SACE_RS12995, SACE_RS10365, SACE_RS16440, SACE_RS12570, SACE_RS27360, SACE_RS35165, SACE_RS35160, SACE_RS24950, arsB, SACE_RS31310, SACE_RS13720, SACE_RS15240, SACE_RS12065, SACE_RS00375, SACE_RS00370, WP_009949865.1, SACE_RS12150, SACE_RS07920, SACE_RS09685, SACE_RS13500, SACE_RS15975, SACE_RS19235, SACE_RS07880, ehuD, WP_037302775.1, SACE_RS27120, SACE_RS20660, era, WP_011875028.1, SACE_RS03155, WP_081468336.1, SACE_RS16555, SACE_RS22295, SACE_RS25595, SACE_RS34870, SACE_RS05645, SACE_RS20720, SACE_RS34545, SACE_RS04180, SACE_RS06235, SACE_RS06225, SACE_RS04855, WP_081468283.1, SACE_RS30025, SACE_RS29720, SACE_RS06075, WP_011873727.1, SACE_RS28910, SACE_RS28905, SACE_RS28900, SACE_RS09105, WP_009950417.1, SACE_RS16960, SACE_RS22380, WP_009946469.1, SACE_RS15485, SACE_RS20380, WP_009942644.1, SACE_RS15130, SACE_RS21590, SACE_RS16600, SACE_RS13690